Nitrogen metabolism - Corynebacterium silvaticum
KEGG pathway csil00910
Organism: Corynebacterium silvaticum (Prokaryotes > Bacteria > Actinomycetota > Corynebacterium)
Genes are placed on KEGG's reference pathway by orthology. The organism may not use every step.
Class: Metabolism > Energy metabolism

## Reactions
Ammonia => L-Glutamine. ATP + L-Glutamate + Ammonia <=> ADP + Orthophosphate + L-Glutamine (R00253, EC 6.3.1.2). Catalysed by glutamine synthetase: CBE74_08480, CBE74_08540.
L-Glutamate <=> Ammonia. L-Glutamate + NADP+ + H2O <=> 2-Oxoglutarate + Ammonia + NADPH + H+ (R00248, EC 1.4.1.4). Catalysed by glutamate dehydrogenase (NADP+): CBE74_07940.
CO2 => HCO3-. HCO3- + H+ <=> CO2 + H2O (R10092, EC 4.2.1.1). Catalysed by carbonic anhydrase: CBE74_10160.
